Photosynthesis > photophosphorylation > photosystem II > LHC-II complex > component LHCb6
Coffea canephora, MapMan bin assignment (PLAZA 5.0)

Identifier: 1.1.1.1.4
Parent bin: Photosynthesis > photophosphorylation > photosystem II > LHC-II complex

Genes assigned to this bin (1):
- Cc02_g21720
